# Protein homeostasis > ubiquitin-proteasome system > 26S proteasome > 19S regulatory particle > non-ATPase components > regulatory component RPN6

Organism: Avicennia marina
Source: MapMan bin assignment (PLAZA 5.0)

Genes assigned to this bin (3):
- MSTRG.16072
- MSTRG.2481
- MSTRG.23245

Identifier: 19.2.5.2.2.5
Parent bin: Protein homeostasis > ubiquitin-proteasome system > 26S proteasome > 19S regulatory particle > non-ATPase components
